Organism: Physcomitrium patens
Source: MapMan bin assignment (PLAZA 5.0)

Component (1):
- LOC112293653 (ERAD-associated E3 ubiquitin-protein ligase HRD1B)

E2 component Ubc7/13/14 (4):
LOC112278777, LOC112284345, Pp3c1_29770, Pp3c1_30730

Adaptor component HRD3 (3):
LOC112295724, LOC112274864, LOC112296086

Substrate recruitment component OS9 (2):
- LOC112278949 (protein OS-9 homolog)
- LOC112287150 (protein OS-9 homolog)

Plant-specific component EBS7 (2):
- LOC112286567 (uncharacterized LOC112286567)
- Pp3c9_14880

MapMan bin: Protein homeostasis > ubiquitin-proteasome system > membrane-associated protein degradation > ER-associated protein degradation (ERAD) > HRD1 E3 ubiquitin ligase complex
Identifier: 19.2.4.2.1
Parent bin: Protein homeostasis > ubiquitin-proteasome system > membrane-associated protein degradation > ER-associated protein degradation (ERAD)
Child terms with annotated genes: Protein homeostasis > ubiquitin-proteasome system > membrane-associated protein degradation > ER-associated protein degradation (ERAD) > HRD1 E3 ubiquitin ligase complex > E3 ubiquitin ligase component HRD1 (1); Protein homeostasis > ubiquitin-proteasome system > membrane-associated protein degradation > ER-associated protein degradation (ERAD) > HRD1 E3 ubiquitin ligase complex > E2 ubiquitin-conjugating component Ubc7/13/14 (4); Protein homeostasis > ubiquitin-proteasome system > membrane-associated protein degradation > ER-associated protein degradation (ERAD) > HRD1 E3 ubiquitin ligase complex > adaptor protein component HRD3 (3); Protein homeostasis > ubiquitin-proteasome system > membrane-associated protein degradation > ER-associated protein degradation (ERAD) > HRD1 E3 ubiquitin ligase complex > substrate recruitment component OS9 (2); Protein homeostasis > ubiquitin-proteasome system > membrane-associated protein degradation > ER-associated protein degradation (ERAD) > HRD1 E3 ubiquitin ligase complex > associated plant-specific component EBS7 (2)
